Organism: Butyrivibrio proteoclasticus B316. Proteins placed by automatic annotation (unreviewed entries).

Sub-pathway: 1-deoxy-D-xylulose 5-phosphate from D-glyceraldehyde 3-phosphate and pyruvate
Step 1 of 1: 1-deoxy-D-xylulose-5-phosphate synthase (EC 2.2.1.7). Genes: dxs (bpr_I0983, E0S1Q0)
  D-glyceraldehyde 3-phosphate + pyruvate + H(+) = 1-deoxy-D-xylulose 5-phosphate + CO2 [RHEA:12605]

Pathway: 1-deoxy-D-xylulose 5-phosphate biosynthesis (metabolic intermediate biosynthesis) in Butyrivibrio proteoclasticus B316.
